Organism: Leminorella richardii. Proteins placed by automatic annotation (unreviewed entries).

Sub-pathway: S-adenosylmethioninamine from S-adenosyl-L-methionine
Step 1 of 1: adenosylmethionine decarboxylase (EC 4.1.1.50). Genes: speD (NCTC12151_00924, A0A2X4UMK5)
  S-adenosyl-L-methionine + H(+) = S-adenosyl 3-(methylsulfanyl)propylamine + CO2 [RHEA:15981]

Pathway: S-adenosylmethioninamine biosynthesis (amine and polyamine biosynthesis) in Leminorella richardii.
